Organism: Brachypodium distachyon
Source: MapMan bin assignment (PLAZA 5.0)

Biosynthesis (19):
- Bradi1g56215
- Bradi4g05240
- Bradi5g21497
- LOC100821878 (gibberellin 20 oxidase 1-B)
- LOC100823873 (gibberellin 20 oxidase 2)
- LOC100825198 (ent-copalyl diphosphate synthase 1, chloroplastic)
- LOC100826477 (gibberellin 3-beta-dioxygenase 2-3)
- LOC100826923 (ent-kaurene oxidase-like 3)
- LOC100827748 (ent-kaur-16-ene synthase, chloroplastic)
- LOC100828145 (ent-kaurene oxidase 2)
- LOC100828967 (ent-kaur-16-ene synthase, chloroplastic)
- LOC100829065 (ent-kaurenoic acid oxidase 1)
- LOC100829880 (ent-kaur-16-ene synthase, chloroplastic)
- LOC100830094 (gibberellin 20 oxidase 2)
- LOC100834068 (ent-kaurenoic acid oxidase 1)
- LOC100834998 (ent-kaurene oxidase 2)
- LOC100835718 (gibberellin 3-beta-dioxygenase 2-2)
- LOC100837430 (gibberellin 20 oxidase 1-D)
- LOC100840895 (ent-kaurenoic acid oxidase 1)

Perception and signal transduction (7):
- LOC100836102 (DELLA protein GAI)
- LOC100837983 (DELLA protein SLR1)
- LOC100840216 (gibberellin receptor GID1)
- LOC100840591 (F-box protein SNE)
- LOC100840954 (DELLA protein GAI)
- LOC100841148 (F-box protein GID2)
- LOC100844941 (DELLA protein SLN1)

Modification and degradation (15):
- LOC100837669 (cytochrome P450 714D1)
- LOC100833435 (cytochrome P450 714C3)
- LOC100841118 (gibberellin 2-beta-dioxygenase 6)
- LOC100826640 (gibberellin 2-beta-dioxygenase 1)
- LOC100831936 (gibberellin 2-beta-dioxygenase)
- LOC100825665 (cytochrome P450 714C3)
- LOC100825358 (cytochrome P450 714C2)
- LOC100836565 (protein DMR6-LIKE OXYGENASE 1)
- LOC100845998 (gibberellin 2-beta-dioxygenase)
- LOC100835624 (gibberellin 2-beta-dioxygenase)
- LOC100831581 (cytochrome P450 714B2)
- LOC100828543 (cytochrome P450 714B1)
- LOC100836239 (gibberellin 2-beta-dioxygenase)
- LOC100821200 (gibberellin 2-beta-dioxygenase)
- LOC100828125 (flavanone 3-dioxygenase 2)

Transport (1):
LOC100840481

MapMan bin: Phytohormone action > gibberellin
Identifier: 11.6
Parent bin: Phytohormone action
Child terms with annotated genes: Phytohormone action > gibberellin > biosynthesis (19); Phytohormone action > gibberellin > perception and signal transduction (7); Phytohormone action > gibberellin > modification and degradation (15); Phytohormone action > gibberellin > transport (1)
